Organism: Pan troglodytes

Ligands in cell-cell communication lists:
APP (Amyloid-beta precursor protein): listed by ConnectomeDB2025; inferred from the human pair; PMID 16118793
CCN3: listed by ConnectomeDB2025; inferred from the human pair; PMID 12050162, 24308033
CNTN1: listed by ConnectomeDB2025; inferred from the human pair; PMID 14567914
CNTN6: listed by ConnectomeDB2025; inferred from the human pair; PMID 15082708
COMP: listed by ConnectomeDB2025; inferred from the human pair; PMID 29981303
DLK1: listed by ConnectomeDB2025; inferred from the human pair; PMID 21419176
DLK2: listed by ConnectomeDB2025; inferred from the human pair; PMID 21419176
DLL1: listed by ConnectomeDB2025; inferred from the human pair; PMID 11006133, 30289388, 32820046, 9819428
DLL4: listed by ConnectomeDB2025; inferred from the human pair; PMID 11739188, 16219802, 30289388, 32820046
EGFL7: listed by ConnectomeDB2025; inferred from the human pair; PMID 19503073
JAG1: listed by ConnectomeDB2025; inferred from the human pair; PMID 11006133, 32820046, 7697721
JAG2: listed by ConnectomeDB2025; inferred from the human pair; PMID 11006133, 32820046
MFAP2: listed by ConnectomeDB2025; inferred from the human pair; PMID 16492672
MFAP5: listed by ConnectomeDB2025; inferred from the human pair; PMID 16492672
THBS4: listed by ConnectomeDB2025; inferred from the human pair; PMID 23615612

Receptor: NOTCH1